# Polyketide sugar unit biosynthesis - Pontimonas salivibrio
KEGG pathway psai00523
Organism: Pontimonas salivibrio (Prokaryotes > Bacteria > Actinomycetota > Pontimonas)
Projected from a reference pathway through KEGG orthologs, so not all of it need apply to this organism.
Only part of this genome's gene assignments is listed here.
Class: Metabolism > Metabolism of terpenoids and polyketides

dTDP-L-Rha biosynthesis, Glc-1P => dTDP-L-Rha (module M00793, partly present):
1. D-Glucose 1-phosphate => dTDP-glucose. dTTP + D-Glucose 1-phosphate <=> Diphosphate + dTDP-glucose (R02328, EC 2.7.7.24). Catalysed by glucose-1-phosphate thymidylyltransferase: C3B54_111637.
2. dTDP-glucose => dTDP-4-oxo-6-deoxy-D-glucose. dTDP-glucose <=> dTDP-4-oxo-6-deoxy-D-glucose + H2O (R06513, EC 4.2.1.46). Catalysed by dTDP-glucose 4,6-dehydratase: C3B54_111639.
3. dTDP-4-oxo-6-deoxy-D-glucose => dTDP-4-dehydro-beta-L-rhamnose. Reaction R06514.
4. dTDP-4-dehydro-beta-L-rhamnose => dTDP-L-rhamnose. dTDP-L-rhamnose + NADP+ <=> dTDP-4-dehydro-beta-L-rhamnose + NADPH + H+ (R02777, EC 1.1.1.133). Catalysed by dTDP-4-dehydrorhamnose reductase: C3B54_111640.
